MapMan bin: External stimuli response > pathogen > defense mechanisms > pathogen polygalacturonase inhibitor (PGIP)
Species: Durio zibethinus
Database: MapMan bin assignment (PLAZA 5.0)
Identifier: 26.9.3.4
Parent bin: External stimuli response > pathogen > defense mechanisms

Genes assigned to this bin (2):
- Duzib093G2128
- Duzib106G1437
